Organism: Chryseomicrobium excrementi. Proteins placed by automatic annotation (unreviewed entries).

Sub-pathway: 1,4-dihydroxy-2-naphthoate from chorismate
Step 2 of 7: 2-succinyl-5-enolpyruvyl-6-hydroxy-3-cyclohexene-1-carboxylic-acid synthase (EC 2.2.1.9). Genes: menD (CQS04_00085, A0A2M9F1H8)
  isochorismate + 2-oxoglutarate + H(+) = 5-enolpyruvoyl-6-hydroxy-2-succinyl-cyclohex-3-ene-1-carboxylate + CO2 [RHEA:25593]
Step 3 of 7: 2-succinyl-6-hydroxy-2,4-cyclohexadiene-1-carboxylate synthase (EC 4.2.99.20). Genes: menH (CQS04_00090, A0A2M9F1H6)
  5-enolpyruvoyl-6-hydroxy-2-succinyl-cyclohex-3-ene-1-carboxylate = (1R,6R)-6-hydroxy-2-succinyl-cyclohexa-2,4-diene-1-carboxylate + pyruvate [RHEA:25597]
Step 4 of 7: o-succinylbenzoate synthase (EC 4.2.1.113). Genes: menC (CQS04_07965, A0A2M9F0U8)
  (1R,6R)-6-hydroxy-2-succinyl-cyclohexa-2,4-diene-1-carboxylate = 2-succinylbenzoate + H2O [RHEA:10196]
Step 5 of 7: o-succinylbenzoate--CoA ligase (EC 6.2.1.26). Genes: menE (CQS04_00100, A0A2M9F1I0)
  2-succinylbenzoate + ATP + CoA = 2-succinylbenzoyl-CoA + AMP + diphosphate [RHEA:17009]
Step 6 of 7: 1,4-dihydroxy-2-naphthoyl-CoA synthase (EC 4.1.3.36). Genes: menB (CQS04_00095, A0A2M9F1I2)
  2-succinylbenzoyl-CoA + H(+) = 1,4-dihydroxy-2-naphthoyl-CoA + H2O [RHEA:26562]

Pathway: 1,4-dihydroxy-2-naphthoate biosynthesis (quinol/quinone metabolism) in Chryseomicrobium excrementi.
